Tetrahydrofolate interconversion in Salinicoccus cyprini

Class: One-carbon metabolism. Proteins placed by automatic annotation (unreviewed entries).

Member: glycine hydroxymethyltransferase (EC 2.1.2.1). Genes: glyA (FO441_09365, A0A558ASS0)
  (6R)-5,10-methylene-5,6,7,8-tetrahydrofolate + glycine + H2O = (6S)-5,6,7,8-tetrahydrofolate + L-serine [RHEA:15481]
Member: formate--tetrahydrofolate ligase (EC 6.3.4.3). Genes: fhs (FO441_05530, A0A558AZQ8)
  (6S)-5,6,7,8-tetrahydrofolate + formate + ATP = (6R)-10-formyltetrahydrofolate + ADP + phosphate [RHEA:20221]
Member: methylenetetrahydrofolate dehydrogenase (NADP(+)) (EC 1.5.1.5); methenyltetrahydrofolate cyclohydrolase (EC 3.5.4.9). Genes: folD (FO441_08215, A0A558ATT7)
  (6R)-5,10-methylene-5,6,7,8-tetrahydrofolate + NADP(+) = (6R)-5,10-methenyltetrahydrofolate + NADPH [RHEA:22812]
  (6R)-5,10-methenyltetrahydrofolate + H2O = (6R)-10-formyltetrahydrofolate + H(+) [RHEA:23700]
Member: methenyltetrahydrofolate cyclohydrolase (EC 3.5.4.9); methylenetetrahydrofolate dehydrogenase (NADP(+)) (EC 1.5.1.5). Genes: folD (FO441_01805, A0A558AXP9)
  (6R)-5,10-methenyltetrahydrofolate + H2O = (6R)-10-formyltetrahydrofolate + H(+) [RHEA:23700]
  (6R)-5,10-methylene-5,6,7,8-tetrahydrofolate + NADP(+) = (6R)-5,10-methenyltetrahydrofolate + NADPH [RHEA:22812]
